Pathway: Acarbose and validamycin biosynthesis - Pseudothermotoga lettingae
KEGG pathway tle00525
Organism: Pseudothermotoga lettingae (Prokaryotes > Bacteria > Thermotogota > Pseudothermotoga)
Derived from the reference map by orthology, which does not show that the pathway is active here.
Class: Metabolism > Biosynthesis of other secondary metabolites

[Reactions]
* D-Glucose 1-phosphate => dTDP-glucose. dTTP + D-Glucose 1-phosphate <=> Diphosphate + dTDP-glucose (R02328, EC 2.7.7.24). Catalysed by glucose-1-phosphate thymidylyltransferase: Tlet_0303.
* dTDP-glucose => dTDP-4-oxo-6-deoxy-D-glucose. dTDP-glucose <=> dTDP-4-oxo-6-deoxy-D-glucose + H2O (R06513, EC 4.2.1.46). Catalysed by dTDP-glucose 4,6-dehydratase: Tlet_0255.
